Amanita_muscaria_koide_bx008_gca_000827485.Amanita_muscaria_Koide_BX008_v1.0 (zoey-rw/soil_microbe_GEMs): Sulfur metabolism
Organism: Amanita muscaria Koide BX008
3 reactions and 4 genes.
The model file names no subsystems; reactions are grouped by the subsystem or pathway that their identifiers have in BiGG, VMH, KEGG or MetaCyc, so a group may be only a fragment of its pathway.

- 3'-phosphonato-5'-adenylyl sulfate(4-) + reduced thioredoxin => adenosine 3',5'-bismonophosphate(4-) + sulfite + oxidized thioredoxin + 2 H+ in the cytosol. adenosine 3'.5'-bisphosphate.sulfite:oxidized-thioredoxin oxidoreductase (3'-phosphoadenosine-5'-phosphosulfate -forming) (1.8.4.8), encoded by KIL70387.
- 5 H+ + 3 NADPH(4-) + sulfite => 3 H2O + hydrogen sulfide + 3 NADP(3-) in the cytosol. hydrogen-sulfide:NADP+ oxidoreductase (1.8.1.2), encoded by KIL65542.
- H2O + 3'-phosphonato-5'-adenylyl sulfate(4-) => 5'-adenylyl sulfate(2-) + phosphate in the cytosol. 3'-phospho-5'-adenylyl sulfate 3'-phosphohydrolase (3.1.3.7), encoded by KIL57598 or KIL61402.